Lanosterol biosynthesis in Pitta sordida

Class: Terpene metabolism. Proteins placed by automatic annotation (unreviewed entries).

Sub-pathway: lanosterol from farnesyl diphosphate
Step 1 of 3: squalene synthase (EC 2.5.1.21). Genes: Fdft1 (PITSOR_R10908, A0A851ESQ4)
  2 (2E,6E)-farnesyl diphosphate + NADPH + H(+) = squalene + 2 diphosphate + NADP(+) [RHEA:32295]
  2 (2E,6E)-farnesyl diphosphate + NADH + H(+) = squalene + 2 diphosphate + NAD(+) [RHEA:32299]
  presqualene diphosphate + NADPH + H(+) = squalene + diphosphate + NADP(+) [RHEA:22232]
  2 (2E,6E)-farnesyl diphosphate = presqualene diphosphate + diphosphate [RHEA:22672]
  presqualene diphosphate + NADH + H(+) = squalene + diphosphate + NAD(+) [RHEA:22228]
Step 2 of 3: squalene monooxygenase (EC 1.14.14.17). Genes: Sqle (PITSOR_R06954, A0A851FWK6)
  squalene + reduced [NADPH--hemoprotein reductase] + O2 = (S)-2,3-epoxysqualene + oxidized [NADPH--hemoprotein reductase] + H2O + H(+) [RHEA:25282]
